RNA processing > organelle machinery > RNA modification > C-to-U RNA editing > PPR-type RNA editing factor activities
Zea mays, MapMan bin assignment (MapMan store resource 537)

Identifier: 16.6.2.2.4
Parent bin: RNA processing > organelle machinery > RNA modification > C-to-U RNA editing
Child terms with annotated genes: RNA processing > organelle machinery > RNA modification > C-to-U RNA editing > PPR-type RNA editing factor activities > RNA editing factor (SLO1) (1); RNA processing > organelle machinery > RNA modification > C-to-U RNA editing > PPR-type RNA editing factor activities > RNA editing factor (MEF12) (1); RNA processing > organelle machinery > RNA modification > C-to-U RNA editing > PPR-type RNA editing factor activities > RNA editing factor (MEF13) (1); RNA processing > organelle machinery > RNA modification > C-to-U RNA editing > PPR-type RNA editing factor activities > RNA editing factor (MEF14) (1); RNA processing > organelle machinery > RNA modification > C-to-U RNA editing > PPR-type RNA editing factor activities > RNA editing factor (MEF18) (1); RNA processing > organelle machinery > RNA modification > C-to-U RNA editing > PPR-type RNA editing factor activities > RNA editing factor (MEF21) (1); RNA processing > organelle machinery > RNA modification > C-to-U RNA editing > PPR-type RNA editing factor activities > RNA editing factor (DYW2) (3); RNA processing > organelle machinery > RNA modification > C-to-U RNA editing > PPR-type RNA editing factor activities > RNA editing factor (SLO2) (1); RNA processing > organelle machinery > RNA modification > C-to-U RNA editing > PPR-type RNA editing factor activities > RNA editing factor (POCO) (3); RNA processing > organelle machinery > RNA modification > C-to-U RNA editing > PPR-type RNA editing factor activities > RNA editing factor (MEF37) (1); RNA processing > organelle machinery > RNA modification > C-to-U RNA editing > PPR-type RNA editing factor activities > RNA editing factor (MEF29) (1); RNA processing > organelle machinery > RNA modification > C-to-U RNA editing > PPR-type RNA editing factor activities > RNA editing factor (REME1) (1); RNA processing > organelle machinery > RNA modification > C-to-U RNA editing > PPR-type RNA editing factor activities > RNA editing factor (REME2/PGL1) (1); RNA processing > organelle machinery > RNA modification > C-to-U RNA editing > PPR-type RNA editing factor activities > RNA editing factor (MEF35) (1); RNA processing > organelle machinery > RNA modification > C-to-U RNA editing > PPR-type RNA editing factor activities > RNA editing factor (OTP72) (2); RNA processing > organelle machinery > RNA modification > C-to-U RNA editing > PPR-type RNA editing factor activities > RNA editing factor (OTP71) (1); RNA processing > organelle machinery > RNA modification > C-to-U RNA editing > PPR-type RNA editing factor activities > RNA editing factor (OTP87) (1); RNA processing > organelle machinery > RNA modification > C-to-U RNA editing > PPR-type RNA editing factor activities > RNA editing factor (MEF32) (1); RNA processing > organelle machinery > RNA modification > C-to-U RNA editing > PPR-type RNA editing factor activities > RNA editing factor (MEF1) (1); RNA processing > organelle machinery > RNA modification > C-to-U RNA editing > PPR-type RNA editing factor activities > RNA editing factor (MEF25) (1); RNA processing > organelle machinery > RNA modification > C-to-U RNA editing > PPR-type RNA editing factor activities > RNA editing factor (SLG1) (1); RNA processing > organelle machinery > RNA modification > C-to-U RNA editing > PPR-type RNA editing factor activities > RNA editing factor (DYW7) (1); RNA processing > organelle machinery > RNA modification > C-to-U RNA editing > PPR-type RNA editing factor activities > RNA editing factor (DEK36) (1); RNA processing > organelle machinery > RNA modification > C-to-U RNA editing > PPR-type RNA editing factor activities > RNA editing factor (GRS1/EMP9) (1); RNA processing > organelle machinery > RNA modification > C-to-U RNA editing > PPR-type RNA editing factor activities > RNA editing factor (SEL1/PDM1) (2); RNA processing > organelle machinery > RNA modification > C-to-U RNA editing > PPR-type RNA editing factor activities > RNA editing factor (CLB19) (1); RNA processing > organelle machinery > RNA modification > C-to-U RNA editing > PPR-type RNA editing factor activities > RNA editing factor (ECB2/VAC1) (1); RNA processing > organelle machinery > RNA modification > C-to-U RNA editing > PPR-type RNA editing factor activities > RNA editing factor (AEF1) (1); RNA processing > organelle machinery > RNA modification > C-to-U RNA editing > PPR-type RNA editing factor activities > RNA editing factor (CRR21) (1); RNA processing > organelle machinery > RNA modification > C-to-U RNA editing > PPR-type RNA editing factor activities > RNA editing factor (CRR22) (1); RNA processing > organelle machinery > RNA modification > C-to-U RNA editing > PPR-type RNA editing factor activities > RNA editing factor (CRR28) (1); RNA processing > organelle machinery > RNA modification > C-to-U RNA editing > PPR-type RNA editing factor activities > RNA editing factor (ELI1) (1); RNA processing > organelle machinery > RNA modification > C-to-U RNA editing > PPR-type RNA editing factor activities > RNA editing factor (MEF7) (1); RNA processing > organelle machinery > RNA modification > C-to-U RNA editing > PPR-type RNA editing factor activities > RNA editing factor (OTP85) (1); RNA processing > organelle machinery > RNA modification > C-to-U RNA editing > PPR-type RNA editing factor activities > RNA editing factor (OTP86) (1); RNA processing > organelle machinery > RNA modification > C-to-U RNA editing > PPR-type RNA editing factor activities > RNA editing factor (ECD1) (1); RNA processing > organelle machinery > RNA modification > C-to-U RNA editing > PPR-type RNA editing factor activities > RNA editing factor (OTP90) (1); RNA processing > organelle machinery > RNA modification > C-to-U RNA editing > PPR-type RNA editing factor activities > RNA editing factor (PPME) (1); RNA processing > organelle machinery > RNA modification > C-to-U RNA editing > PPR-type RNA editing factor activities > RNA editing factor (DOT4) (1); RNA processing > organelle machinery > RNA modification > C-to-U RNA editing > PPR-type RNA editing factor activities > RNA editing factor (MEF8-group) (1); RNA processing > organelle machinery > RNA modification > C-to-U RNA editing > PPR-type RNA editing factor activities > RNA editing factor (PDM2) (1); RNA processing > organelle machinery > RNA modification > C-to-U RNA editing > PPR-type RNA editing factor activities > RNA editing factor (CWM1) (1); RNA processing > organelle machinery > RNA modification > C-to-U RNA editing > PPR-type RNA editing factor activities > RNA editing factor (CRR2) (1); RNA processing > organelle machinery > RNA modification > C-to-U RNA editing > PPR-type RNA editing factor activities > RNA editing factor (MEF9) (1); RNA processing > organelle machinery > RNA modification > C-to-U RNA editing > PPR-type RNA editing factor activities > RNA editing factor (MEF10) (1); RNA processing > organelle machinery > RNA modification > C-to-U RNA editing > PPR-type RNA editing factor activities > RNA editing factor (MEF11) (1)

RNA processing > organelle machinery > RNA modification > C-to-U RNA editing > PPR-type RNA editing factor activities > RNA editing factor (SLO1) (1):
- LOC103626239 (pentatricopeptide repeat-containing protein At2g22410, mitochondrial)

RNA processing > organelle machinery > RNA modification > C-to-U RNA editing > PPR-type RNA editing factor activities > RNA editing factor (MEF12) (1):
Zm00001d003047

RNA processing > organelle machinery > RNA modification > C-to-U RNA editing > PPR-type RNA editing factor activities > RNA editing factor (MEF13) (1):
LOC103640719

RNA processing > organelle machinery > RNA modification > C-to-U RNA editing > PPR-type RNA editing factor activities > RNA editing factor (MEF14) (1):
LOC100281840

RNA processing > organelle machinery > RNA modification > C-to-U RNA editing > PPR-type RNA editing factor activities > RNA editing factor (MEF18) (1):
LOC100281801

RNA processing > organelle machinery > RNA modification > C-to-U RNA editing > PPR-type RNA editing factor activities > RNA editing factor (MEF21) (1):
LOC100280409

RNA processing > organelle machinery > RNA modification > C-to-U RNA editing > PPR-type RNA editing factor activities > RNA editing factor (DYW2) (3):
- LOC100304360 (pentatricopeptide repeat (PPR) superfamily protein)
- LOC100381568 (pentatricopeptide repeat (PPR) superfamily protein)
- LOC103651234 (pentatricopeptide repeat-containing protein At4g32450, mitochondrial)

RNA processing > organelle machinery > RNA modification > C-to-U RNA editing > PPR-type RNA editing factor activities > RNA editing factor (SLO2) (1):
LOC103641662

RNA processing > organelle machinery > RNA modification > C-to-U RNA editing > PPR-type RNA editing factor activities > RNA editing factor (POCO) (3):
- LOC100281211 (DNA-binding protein)
- LOC103632127 (pentatricopeptide repeat-containing protein At1g80270, mitochondrial)
- LOC103650031 (pentatricopeptide repeat-containing protein At1g80270, mitochondrial)

RNA processing > organelle machinery > RNA modification > C-to-U RNA editing > PPR-type RNA editing factor activities > RNA editing factor (MEF37) (1):
LOC103631696

RNA processing > organelle machinery > RNA modification > C-to-U RNA editing > PPR-type RNA editing factor activities > RNA editing factor (MEF29) (1):
- LOC103637971 (pentatricopeptide repeat-containing protein At4g30700)

RNA processing > organelle machinery > RNA modification > C-to-U RNA editing > PPR-type RNA editing factor activities > RNA editing factor (REME1) (1):
LOC103642143

RNA processing > organelle machinery > RNA modification > C-to-U RNA editing > PPR-type RNA editing factor activities > RNA editing factor (REME2/PGL1) (1):
LOC100280005

RNA processing > organelle machinery > RNA modification > C-to-U RNA editing > PPR-type RNA editing factor activities > RNA editing factor (MEF35) (1):
- LOC103630373 (pentatricopeptide repeat-containing protein At4g14050, mitochondrial)

RNA processing > organelle machinery > RNA modification > C-to-U RNA editing > PPR-type RNA editing factor activities > RNA editing factor (OTP72) (2):
- LOC101202727 (uncharacterized LOC101202727)
- LOC103654647 (pentatricopeptide repeat-containing protein At3g13880)

RNA processing > organelle machinery > RNA modification > C-to-U RNA editing > PPR-type RNA editing factor activities > RNA editing factor (OTP71) (1):
LOC100284554

RNA processing > organelle machinery > RNA modification > C-to-U RNA editing > PPR-type RNA editing factor activities > RNA editing factor (OTP87) (1):
- LOC100381772 (Pentatricopeptide repeat-containing protein chloroplastic)

RNA processing > organelle machinery > RNA modification > C-to-U RNA editing > PPR-type RNA editing factor activities > RNA editing factor (MEF32) (1):
LOC100191417

RNA processing > organelle machinery > RNA modification > C-to-U RNA editing > PPR-type RNA editing factor activities > RNA editing factor (MEF1) (1):
LOC112163627

RNA processing > organelle machinery > RNA modification > C-to-U RNA editing > PPR-type RNA editing factor activities > RNA editing factor (MEF25) (1):
- Zm00001d029764

RNA processing > organelle machinery > RNA modification > C-to-U RNA editing > PPR-type RNA editing factor activities > RNA editing factor (SLG1) (1):
- LOC103641674 (putative pentatricopeptide repeat-containing protein At5g08490)

RNA processing > organelle machinery > RNA modification > C-to-U RNA editing > PPR-type RNA editing factor activities > RNA editing factor (DYW7) (1):
LOC103628968

RNA processing > organelle machinery > RNA modification > C-to-U RNA editing > PPR-type RNA editing factor activities > RNA editing factor (DEK36) (1):
LOC103625830

RNA processing > organelle machinery > RNA modification > C-to-U RNA editing > PPR-type RNA editing factor activities > RNA editing factor (GRS1/EMP9) (1):
LOC103633546

RNA processing > organelle machinery > RNA modification > C-to-U RNA editing > PPR-type RNA editing factor activities > RNA editing factor (SEL1/PDM1) (2):
- LOC103637767 (pentatricopeptide repeat-containing protein)
- Zm00001d030208

RNA processing > organelle machinery > RNA modification > C-to-U RNA editing > PPR-type RNA editing factor activities > RNA editing factor (CLB19) (1):
LOC103654223

RNA processing > organelle machinery > RNA modification > C-to-U RNA editing > PPR-type RNA editing factor activities > RNA editing factor (ECB2/VAC1) (1):
- LOC103630763 (pentatricopeptide repeat-containing protein At1g15510, chloroplastic)

RNA processing > organelle machinery > RNA modification > C-to-U RNA editing > PPR-type RNA editing factor activities > RNA editing factor (AEF1) (1):
- Zm00001d002421

RNA processing > organelle machinery > RNA modification > C-to-U RNA editing > PPR-type RNA editing factor activities > RNA editing factor (CRR21) (1):
LOC103636058

RNA processing > organelle machinery > RNA modification > C-to-U RNA editing > PPR-type RNA editing factor activities > RNA editing factor (CRR22) (1):
- LOC114574132 (uncharacterized LOC114574132)

RNA processing > organelle machinery > RNA modification > C-to-U RNA editing > PPR-type RNA editing factor activities > RNA editing factor (CRR28) (1):
LOC103648228

RNA processing > organelle machinery > RNA modification > C-to-U RNA editing > PPR-type RNA editing factor activities > RNA editing factor (ELI1) (1):
LOC100501514

RNA processing > organelle machinery > RNA modification > C-to-U RNA editing > PPR-type RNA editing factor activities > RNA editing factor (MEF7) (1):
- LOC103651544 (putative pentatricopeptide repeat-containing protein At5g09950)

RNA processing > organelle machinery > RNA modification > C-to-U RNA editing > PPR-type RNA editing factor activities > RNA editing factor (OTP85) (1):
- LOC100191499 (Pentatricopeptide repeat-containing protein chloroplastic)

RNA processing > organelle machinery > RNA modification > C-to-U RNA editing > PPR-type RNA editing factor activities > RNA editing factor (OTP86) (1):
Zm00001d025656

RNA processing > organelle machinery > RNA modification > C-to-U RNA editing > PPR-type RNA editing factor activities > RNA editing factor (ECD1) (1):
LOC103630172

RNA processing > organelle machinery > RNA modification > C-to-U RNA editing > PPR-type RNA editing factor activities > RNA editing factor (OTP90) (1):
LOC103633371

RNA processing > organelle machinery > RNA modification > C-to-U RNA editing > PPR-type RNA editing factor activities > RNA editing factor (PPME) (1):
- LOC103647935 (pentatricopeptide repeat-containing protein At3g18020)

RNA processing > organelle machinery > RNA modification > C-to-U RNA editing > PPR-type RNA editing factor activities > RNA editing factor (DOT4) (1):
- LOC103642486 (pentatricopeptide repeat-containing protein DOT4, chloroplastic)

RNA processing > organelle machinery > RNA modification > C-to-U RNA editing > PPR-type RNA editing factor activities > RNA editing factor (MEF8-group) (1):
LOC103651234

RNA processing > organelle machinery > RNA modification > C-to-U RNA editing > PPR-type RNA editing factor activities > RNA editing factor (PDM2) (1):
LOC103651615

RNA processing > organelle machinery > RNA modification > C-to-U RNA editing > PPR-type RNA editing factor activities > RNA editing factor (CWM1) (1):
- LOC103649619 (putative pentatricopeptide repeat-containing protein At1g17630)

RNA processing > organelle machinery > RNA modification > C-to-U RNA editing > PPR-type RNA editing factor activities > RNA editing factor (CRR2) (1):
- LOC114680592 (uncharacterized LOC114680592)

RNA processing > organelle machinery > RNA modification > C-to-U RNA editing > PPR-type RNA editing factor activities > RNA editing factor (MEF9) (1):
Zm00001d044825

RNA processing > organelle machinery > RNA modification > C-to-U RNA editing > PPR-type RNA editing factor activities > RNA editing factor (MEF10) (1):
- LOC103651068 (putative pentatricopeptide repeat-containing protein At3g11460, mitochondrial)

RNA processing > organelle machinery > RNA modification > C-to-U RNA editing > PPR-type RNA editing factor activities > RNA editing factor (MEF11) (1):
- Zm00001d007518
